Protein neddylation in Sporisorium graminicola

Class: Protein modification. Proteins placed by automatic annotation (unreviewed entries).

Other members. Genes: EX895_003579 (A0A4U7KSL4), EX895_003227 (A0A4U7KU48)
